Organism: Carboxydocella thermautotrophica 41, genome GCA_003054495.1 (Clostridia); 1 of 6 orthologous groups of one pathway present.

- PpsA, Phosphoenolpyruvate synthase/pyruvate phosphate dikinase (COG0574; EC 2.7.9.1;EC 2.7.9.2): CTH_0979 (AVX30579.1, 884 aa)
Not found in this genome: PckA (COG1866), PckG (COG1274), Fbp (COG0158), FbpC (COG3855), SuhB (COG0483)

Pathway or system: Gluconeogenesis.
